Organism: Dioscorea dumetorum
Source: MapMan bin assignment (PLAZA 5.0)

Genes assigned to this bin (2):
- DDU739G0240
- DDU165G0035

MapMan bin: Phytohormone action > signalling peptides > NCRP (non-cysteine-rich-peptide) category > IDL-peptide activity > IDA/IDL-precursor polypeptide
Identifier: 11.10.1.5.1
Parent bin: Phytohormone action > signalling peptides > NCRP (non-cysteine-rich-peptide) category > IDL-peptide activity
